Pathway: Folate biosynthesis - Polaribacter cellanae
KEGG pathway pcea00790
Organism: Polaribacter cellanae (Prokaryotes > Bacteria > Bacteroidota > Polaribacter)
Derived from the reference map by orthology, which does not show that the pathway is active here.
Only part of this genome's gene assignments is listed here.
Class: Metabolism > Metabolism of cofactors and vitamins

[Tetrahydrofolate biosynthesis, GTP => THF (module M00126, partly present)]
Step 1: GTP => Formamidopyrimidine nucleoside triphosphate. GTP + H2O <=> Formamidopyrimidine nucleoside triphosphate (R00428, EC 3.5.4.16). Catalysed by GTP cyclohydrolase IA: folE (J3359_01710), folE (J3359_17590).
Step 2: Formamidopyrimidine nucleoside triphosphate => 2,5-Diaminopyrimidine nucleoside triphosphate. Formamidopyrimidine nucleoside triphosphate + H2O <=> 2,5-Diaminopyrimidine nucleoside triphosphate + Formate (R05046, EC 3.5.4.16). Catalysed by GTP cyclohydrolase IA: folE.
Step 3: 2,5-Diaminopyrimidine nucleoside triphosphate <=> 2,5-Diamino-6-(5'-triphosphoryl-3',4'-trihydroxy-2'-oxopentyl)-amino-4-oxopyrimidine (R05048, EC 3.5.4.16). Catalysed by GTP cyclohydrolase IA: folE.
Step 4: 2,5-Diamino-6-(5'-triphosphoryl-3',4'-trihydroxy-2'-oxopentyl)-amino-4-oxopyrimidine => 7,8-Dihydroneopterin 3'-triphosphate. 7,8-Dihydroneopterin 3'-triphosphate + H2O <=> 2,5-Diamino-6-(5'-triphosphoryl-3',4'-trihydroxy-2'-oxopentyl)-amino-4-oxopyrimidine (R04639, EC 3.5.4.16). Catalysed by GTP cyclohydrolase IA: folE.
Step 5: 7,8-Dihydroneopterin 3'-triphosphate => Dihydroneopterin phosphate. Reaction R04638.
Step 6: Dihydroneopterin phosphate => 7,8-Dihydroneopterin. Reaction R04621.
Alternative to steps 5-6: 7,8-Dihydroneopterin 3'-triphosphate => 7,8-Dihydroneopterin. 7,8-Dihydroneopterin 3'-triphosphate + 3 H2O <=> 7,8-Dihydroneopterin + 3 Orthophosphate (R04620, EC 3.1.3.1). Catalysed by alkaline phosphatase D: J3359_05410.
Step 7: 7,8-Dihydroneopterin => 6-(Hydroxymethyl)-7,8-dihydropterin. 7,8-Dihydroneopterin <=> Glycolaldehyde + 6-(Hydroxymethyl)-7,8-dihydropterin (R03504, EC 4.1.2.25). Catalysed by 7,8-dihydroneopterin aldolase/epimerase/oxygenase: folB (J3359_08735).
Step 8: 6-(Hydroxymethyl)-7,8-dihydropterin => 6-Hydroxymethyl-7,8-dihydropterin diphosphate. Reaction R03503.
Step 9: From the product of step 7: 6-(Hydroxymethyl)-7,8-dihydropterin => Dihydropteroate. 6-(Hydroxymethyl)-7,8-dihydropterin + 4-Aminobenzoate <=> Dihydropteroate + H2O (R03066, EC 2.5.1.15). Catalysed by dihydropteroate synthase: folP (J3359_05875).
Step 10: From the product of step 8: 6-Hydroxymethyl-7,8-dihydropterin diphosphate => Dihydropteroate. 6-Hydroxymethyl-7,8-dihydropterin diphosphate + 4-Aminobenzoate <=> Diphosphate + Dihydropteroate (R03067, EC 2.5.1.15). Catalysed by dihydropteroate synthase: folP.
Step 11: Dihydropteroate => Dihydrofolate. ATP + Dihydropteroate + L-Glutamate <=> ADP + Orthophosphate + Dihydrofolate (R02237, EC 6.3.2.12, 6.3.2.17). Catalysed by dihydrofolate synthase / folylpolyglutamate synthase: J3359_17185.
Step 12: Dihydrofolate <=> Tetrahydrofolate. Tetrahydrofolate + NAD+ <=> Dihydrofolate + NADH + H+ (R00936, EC 1.5.1.3). Catalysed by dihydrofolate reductase: J3359_06330. Alternatively: Tetrahydrofolate + NADP+ <=> Dihydrofolate + NADPH + H+ (R00939, EC 1.5.1.3). Catalysed by dihydrofolate reductase: J3359_06330.

[PreQ1 biosynthesis, GTP => 7-Aminomethyl-7-deazaguanine (module M00988, partly present)]
Step 1: GTP => Formamidopyrimidine nucleoside triphosphate. Reaction R00428 (folE), as in step 1 of module M00126.
Step 2: Formamidopyrimidine nucleoside triphosphate => 2,5-Diaminopyrimidine nucleoside triphosphate. Reaction R05046 (folE), as in step 2 of module M00126.
Step 3: 2,5-Diaminopyrimidine nucleoside triphosphate => 2,5-Diamino-6-(5'-triphosphoryl-3',4'-trihydroxy-2'-oxopentyl)-amino-4-oxopyrimidine. Reaction R05048 (folE), as in step 3 of module M00126.
Step 4: 2,5-Diamino-6-(5'-triphosphoryl-3',4'-trihydroxy-2'-oxopentyl)-amino-4-oxopyrimidine => 7,8-Dihydroneopterin 3'-triphosphate. Reaction R04639 (folE), as in step 4 of module M00126.
Step 5: 7,8-Dihydroneopterin 3'-triphosphate => 6-Carboxy-5,6,7,8-tetrahydropterin. 7,8-Dihydroneopterin 3'-triphosphate + H2O <=> 6-Carboxy-5,6,7,8-tetrahydropterin + Acetaldehyde + Triphosphate (R09959, EC 4.1.2.50). Catalysed by 6-pyruvoyltetrahydropterin/6-carboxytetrahydropterin synthase: J3359_01220, J3359_08030.
Step 6: 6-Carboxy-5,6,7,8-tetrahydropterin => 7-Carboxy-7-carbaguanine. 6-Carboxy-5,6,7,8-tetrahydropterin <=> 7-Carboxy-7-carbaguanine + Ammonia (R10002, EC 4.3.99.3). Catalysed by 7-carboxy-7-deazaguanine synthase: J3359_05520.
Step 7: 7-Carboxy-7-carbaguanine => 7-Cyano-7-carbaguanine. Reaction R09978.
Step 8: 7-Cyano-7-carbaguanine => 7-Aminomethyl-7-carbaguanine. Reaction R07605.

[Molybdenum cofactor biosynthesis, GTP => molybdenum cofactor (module M00880, partly present)]
Step 1: GTP => (8S)-3',8-Cyclo-7,8-dihydroguanosine 5'-triphosphate. GTP + S-Adenosyl-L-methionine + Reduced acceptor <=> (8S)-3',8-Cyclo-7,8-dihydroguanosine 5'-triphosphate + 5'-Deoxyadenosine + L-Methionine + Acceptor (R09394, EC 4.1.99.22). Catalysed by GTP 3',8-cyclase: moaA (J3359_07610).
Step 2: (8S)-3',8-Cyclo-7,8-dihydroguanosine 5'-triphosphate => Precursor Z. (8S)-3',8-Cyclo-7,8-dihydroguanosine 5'-triphosphate + H2O <=> Precursor Z + Diphosphate (R11372, EC 4.6.1.17). Catalysed by cyclic pyranopterin monophosphate synthase: moaC (J3359_07595).
Step 3: Precursor Z => Molybdopterin. Precursor Z + 2 Thiocarboxy-[sulfur-carrier protein] <=> Molybdopterin + 2 Sulfur-carrier protein (R09395, EC 2.8.1.12). Catalysed by molybdopterin synthase catalytic subunit: J3359_08875.
Step 4: Molybdopterin => Adenylated molybdopterin. Reaction R09726.
Step 5: Adenylated molybdopterin => Molybdoenzyme molybdenum cofactor. Adenylated molybdopterin + Molybdate <=> Molybdoenzyme molybdenum cofactor + AMP + H2O (R09735, EC 2.10.1.1). Catalysed by molybdopterin molybdotransferase: J3359_07605.

[Further reactions]
GTP => 2,5-Diamino-6-(5-phospho-D-ribosylamino)pyrimidin-4(3H)-one. GTP + 4 H2O <=> Formate + 2,5-Diamino-6-(5-phospho-D-ribosylamino)pyrimidin-4(3H)-one + 2 Orthophosphate (R00425, EC 3.5.4.25). Catalysed by 3,4-dihydroxy 2-butanone 4-phosphate synthase / GTP cyclohydrolase II: ribB (J3359_01260).
7,8-Dihydroneopterin 3'-triphosphate => 6-Pyruvoyltetrahydropterin. 7,8-Dihydroneopterin 3'-triphosphate <=> 6-Pyruvoyltetrahydropterin + Triphosphate (R04286, EC 4.2.3.12). Catalysed by 6-pyruvoyltetrahydropterin/6-carboxytetrahydropterin synthase: J3359_01220, J3359_08030.
7,8-Dihydroneopterin => 7,8-Dihydroxanthopterin. 7,8-Dihydroneopterin + Oxygen <=> 7,8-Dihydroxanthopterin + Formate + Glycolaldehyde (R11037, EC 1.13.11.81). Catalysed by 7,8-dihydroneopterin aldolase/epimerase/oxygenase: folB.
7,8-Dihydroneopterin <=> 7,8-Dihydromonapterin (R11073, EC 5.1.99.8). Catalysed by 7,8-dihydroneopterin aldolase/epimerase/oxygenase: folB.
Dihydrofolate <=> Folate. Dihydrofolate + NAD+ <=> Folate + NADH + H+ (R02235, EC 1.5.1.3). Catalysed by dihydrofolate reductase: J3359_06330.
Folate => Tetrahydrofolate. Tetrahydrofolate + 2 NAD+ <=> Folate + 2 NADH + 2 H+ (R00937, EC 1.5.1.3). Catalysed by dihydrofolate reductase: J3359_06330.
Tetrahydrofolate <=> THF-L-glutamate. ATP + Tetrahydrofolate + L-Glutamate <=> ADP + Orthophosphate + THF-L-glutamate (R00942, EC 6.3.2.17). Catalysed by dihydrofolate synthase / folylpolyglutamate synthase: J3359_17185.
Folate => Tetrahydrofolate. Tetrahydrofolate + 2 NADP+ <=> Folate + 2 NADPH + 2 H+ (R00940, EC 1.5.1.3). Catalysed by dihydrofolate reductase: J3359_06330.
Dihydrofolate <=> Folate. Dihydrofolate + NADP+ <=> Folate + NADPH + H+ (R02236, EC 1.5.1.3). Catalysed by dihydrofolate reductase: J3359_06330.
Tetrahydrobiopterin => 4a-Hydroxytetrahydrobiopterin. L-Phenylalanine + Tetrahydrobiopterin + Oxygen <=> L-Tyrosine + 4a-Hydroxytetrahydrobiopterin (R07211, EC 1.14.16.1). Catalysed by phenylalanine-4-hydroxylase: J3359_07420.
4a-Hydroxytetrahydrobiopterin => Dihydrobiopterin. 4a-Hydroxytetrahydrobiopterin <=> Dihydrobiopterin + H2O (R04734, EC 4.2.1.96). Catalysed by 4a-hydroxytetrahydrobiopterin dehydratase: J3359_03930.
7,8-Dihydrobiopterin => Tetrahydrobiopterin. Tetrahydrobiopterin + NADP+ <=> 7,8-Dihydrobiopterin + NADPH + H+ (R11765, EC 1.5.1.3). Catalysed by dihydrofolate reductase: J3359_06330.
Molybdoenzyme molybdenum cofactor => Guanylyl molybdenum cofactor. Molybdoenzyme molybdenum cofactor + GTP <=> Guanylyl molybdenum cofactor + Diphosphate (R11581, EC 2.7.7.77). Catalysed by molybdenum cofactor guanylyltransferase: J3359_07590.
Molybdoenzyme molybdenum cofactor => Cytidylyl molybdenum cofactor. Molybdoenzyme molybdenum cofactor + CTP <=> Cytidylyl molybdenum cofactor + Diphosphate (R11582, EC 2.7.7.76). Catalysed by molybdenum cofactor cytidylyltransferase: J3359_07350.
Chorismate => 4-Amino-4-deoxychorismate. Chorismate + L-Glutamine <=> 4-Amino-4-deoxychorismate + L-Glutamate (R01716, EC 2.6.1.85). Catalysed by para-aminobenzoate synthetase component I: pabB (J3359_14330).
THF-polyglutamate <=> THF-polyglutamate. ATP + THF-polyglutamate(n) + L-Glutamate <=> ADP + Orthophosphate + THF-polyglutamate(n+1) (R04241, EC 6.3.2.17). Catalysed by dihydrofolate synthase / folylpolyglutamate synthase: J3359_17185.
